XMP biosynthesis via de novo pathway in Debaryomyces fabryi

Class: Purine metabolism. Proteins placed by automatic annotation (unreviewed entries).

Sub-pathway: XMP from IMP
Step 1 of 1: IMP dehydrogenase (EC 1.1.1.205). Genes: AC631_01608 (A0A0V1Q290)
  IMP + NAD(+) + H2O = XMP + NADH + H(+) [RHEA:11708]
